Organism: Flavobacterium columnare ATCC 49512. Proteins placed by automatic annotation (unreviewed entries).

Sub-pathway: L-leucine from 3-methyl-2-oxobutanoate
Step 4 of 4: branched-chain-amino-acid transaminase (EC 2.6.1.42). Genes: FCOL_00470 (G8X7D5)
  L-leucine + 2-oxoglutarate = 4-methyl-2-oxopentanoate + L-glutamate [RHEA:18321]
  L-valine + 2-oxoglutarate = 3-methyl-2-oxobutanoate + L-glutamate [RHEA:24813]
  L-isoleucine + 2-oxoglutarate = (S)-3-methyl-2-oxopentanoate + L-glutamate [RHEA:24801]

Pathway: L-leucine biosynthesis (amino-acid biosynthesis) in Flavobacterium columnare ATCC 49512.
